A KEGG organism pathway
Organism: Pendulispora albinea (Prokaryotes > Bacteria > Myxococcota > Pendulispora)
Genes are placed on KEGG's reference pathway by orthology. The organism may not use every step.
Only part of this genome's gene assignments is listed here.

Reactions
- O-1-Alk-1-enyl-2-acyl-sn-glycero-3-phosphoethanolamine => 1-Alkenyl-2-acylglycerol. O-1-Alk-1-enyl-2-acyl-sn-glycero-3-phosphoethanolamine + H2O <=> 1-Alkenyl-2-acylglycerol + Ethanolamine phosphate (R07381, EC 3.1.4.3). Catalysed by phospholipase C: LZC94_05200, LZC94_48400.

The pathway described above: Ether lipid metabolism - Pendulispora albinea
KEGG pathway palj00565
Class: Metabolism > Lipid metabolism
